Protein modification > glycosylation > N-linked glycosylation > dolichol-phosphate-linked oligosaccharide precursor assembly > alpha-1,3-glucosyltransferase (ALG6)
Lactuca sativa, MapMan bin assignment (PLAZA 5.0)

Identifier: 18.1.1.4.9
Parent bin: Protein modification > glycosylation > N-linked glycosylation > dolichol-phosphate-linked oligosaccharide precursor assembly

Genes assigned to this bin (1):
- Lsat_1_v5_gn_4_153740
